Organism: Rickettsia argasii T170-B. Proteins placed by automatic annotation (unreviewed entries).

Sub-pathway: L-seryl-tRNA(Sec) from L-serine and tRNA(Sec)
Step 1 of 1: serine--tRNA ligase (EC 6.1.1.11). Genes: serS (RAT170B_1078, A0A0F3RHU7)
  tRNA(Ser) + L-serine + ATP = L-seryl-tRNA(Ser) + AMP + diphosphate + H(+) [RHEA:12292]
  tRNA(Sec) + L-serine + ATP = L-seryl-tRNA(Sec) + AMP + diphosphate + H(+) [RHEA:42580]

Pathway: selenocysteinyl-tRNA(Sec) biosynthesis (aminoacyl-trna biosynthesis) in Rickettsia argasii T170-B.
